alpha-Linolenic acid metabolism - Cronobacter malonaticus LMG 23826
KEGG pathway cmj00592
Organism: Cronobacter malonaticus LMG 23826 (Prokaryotes > Bacteria > Enterobacteria > Cronobacter)
Genes are placed on KEGG's reference pathway by orthology. The organism may not use every step.
Class: Metabolism > Lipid metabolism

Reactions
3-Oxo-OPC8-CoA => OPC6-CoA. OPC6-CoA + Acetyl-CoA <=> CoA + 3-Oxo-OPC8-CoA (R07891, EC 2.3.1.16). Catalysed by acetyl-CoA acyltransferase: fadI (AFK66_005815), fadA (AFK66_018560).
3-Oxo-OPC6-CoA => OPC4-CoA. OPC4-CoA + Acetyl-CoA <=> CoA + 3-Oxo-OPC6-CoA (R07895, EC 2.3.1.16). Catalysed by acetyl-CoA acyltransferase: fadI, fadA.
3-Oxo-OPC4-CoA => (+)-7-Isojasmonic acid CoA. (+)-7-Isojasmonic acid CoA + Acetyl-CoA <=> CoA + 3-Oxo-OPC4-CoA (R07899, EC 2.3.1.16). Catalysed by acetyl-CoA acyltransferase: fadI, fadA.
Phosphatidylcholine => (9Z,12Z,15Z)-Octadecatrienoic acid. Phosphatidylcholine + H2O <=> 1-Acyl-sn-glycero-3-phosphocholine + (9Z,12Z,15Z)-Octadecatrienoic acid (R07859, EC 3.1.1.4). Catalysed by phospholipase A1/A2: AFK66_018680.
Phosphatidylcholine => (9Z,12Z,15Z)-Octadecatrienoic acid. Phosphatidylcholine + H2O <=> 2-Acyl-sn-glycero-3-phosphocholine + (9Z,12Z,15Z)-Octadecatrienoic acid (R07860, EC 3.1.1.32). Catalysed by phospholipase A1/A2: AFK66_018680.
